# Sulfur relay system - Staphylococcus warneri
KEGG pathway swa04122
Organism: Staphylococcus warneri (Prokaryotes > Bacteria > Bacilli > Staphylococcus)
Genes are placed on KEGG's reference pathway by orthology. The organism may not use every step.
Class: Genetic Information Processing > Folding, sorting and degradation

Interactions and regulation (reference wiring, genes placed by orthology)
* Key: -> activation, -| inhibition, => induced expression, =| repressed expression, --- binding, -+- dissociation, ..> indirect effect, -/- lost interaction, ... state change.
* A284_03220 [moaD] --- A284_03190 [moeB]
* A284_03220 [moaD] -> A284_03215 [MOCS2B]
* A284_05215 [iscS]/A284_05630 [iscS] -> A284_03190 [moeB]
* A284_05215 [iscS]/A284_05630 [iscS] -> A284_05220 [thiI]
* A284_05220 [thiI] --- A284_01960 [thiF]
* A284_01970 [thiS] -> A284_01960 [thiF]

Genes
* A284_05215: hypothetical protein [K04487; EC 2.8.1.7]
* A284_05630: hypothetical protein [K04487; EC 2.8.1.7]
* mnmA (A284_05635): tRNA-specific 2-thiouridylase MnmA [K00566; EC 2.8.1.13]
* A284_03215: molybdopterin-converting factor subunit 2 [K03635; EC 2.8.1.12]
* A284_03230: molybdenum cofactor biosynthesis protein A [K03639; EC 4.1.99.22]
* A284_03220: molybdopterin synthase small subunit [K03636]
* A284_03190: hypothetical protein [K21029; EC 2.7.7.80]
* moaC (A284_03200): molybdenum cofactor biosynthesis protein MoaC [K03637; EC 4.6.1.17]
* A284_03195: molybdenum cofactor biosynthesis protein B [K03638; EC 2.7.7.75]
* A284_05220: thiamine biosynthesis protein ThiI [K03151; EC 2.8.1.4]
* A284_01970: hypothetical protein [K03154]
* A284_01960: HesA/MoeB/ThiF family protein [K03148; EC 2.7.7.73]
